MapMan bin: Protein modification > phosphorylation > CK protein kinase superfamily
Species: Eucalyptus grandis
Database: MapMan bin assignment (PLAZA 5.0)
Identifier: 18.4.4
Parent bin: Protein modification > phosphorylation
Child terms with annotated genes: Protein modification > phosphorylation > CK protein kinase superfamily > protein kinase (CKL) (6); Protein modification > phosphorylation > CK protein kinase superfamily > protein kinase (MLK) (11)

Protein modification > phosphorylation > CK protein kinase superfamily > protein kinase (CKL) (6):
LOC104414479, LOC104423008, LOC104436756, LOC104438077, LOC104438253, LOC104449993

Protein modification > phosphorylation > CK protein kinase superfamily > protein kinase (MLK) (11):
Eucgr.C02978 LOC104433796 LOC104436263 Eucgr.C02977 LOC104439953 LOC104449912 LOC104423081 LOC104439940 LOC104425268 LOC104439950 LOC104439951
